Fatty acid elongation - Torulaspora delbrueckii
KEGG pathway tdl00062
Organism: Torulaspora delbrueckii (Eukaryotes > Fungi > Ascomycetes > Saccharomycetes)
Genes are placed on KEGG's reference pathway by orthology. The organism may not use every step.
Class: Metabolism > Lipid metabolism

## Reactions
* trans-2,3-Dehydroacyl-CoA => Acyl-CoA. Acyl-CoA + NADP+ <=> trans-2,3-Dehydroacyl-CoA + NADPH + H+ (R07162, EC 1.3.1.38). Catalysed by mitochondrial enoyl-[acyl-carrier protein] reductase / trans-2-enoyl-CoA reductase: TDEL0D03960 (TDEL_0D03960).
* trans-Hex-2-enoyl-CoA => Hexanoyl-CoA. trans-Hex-2-enoyl-CoA + NADPH + H+ <=> Hexanoyl-CoA + NADP+ (R06985, EC 1.3.1.38). Catalysed by mitochondrial enoyl-[acyl-carrier protein] reductase / trans-2-enoyl-CoA reductase: TDEL0D03960.
* trans-Oct-2-enoyl-CoA => Octanoyl-CoA. Octanoyl-CoA + NADP+ <=> trans-Oct-2-enoyl-CoA + NADPH + H+ (R03776, EC 1.3.1.38). Catalysed by mitochondrial enoyl-[acyl-carrier protein] reductase / trans-2-enoyl-CoA reductase: TDEL0D03960.
* trans-Dec-2-enoyl-CoA => Decanoyl-CoA. Decanoyl-CoA + NADP+ <=> trans-Dec-2-enoyl-CoA + NADPH + H+ (R04753, EC 1.3.1.38). Catalysed by mitochondrial enoyl-[acyl-carrier protein] reductase / trans-2-enoyl-CoA reductase: TDEL0D03960.
* 2-trans-Dodecenoyl-CoA => Lauroyl-CoA. Lauroyl-CoA + NADP+ <=> 2-trans-Dodecenoyl-CoA + NADPH + H+ (R03856, EC 1.3.1.38). Catalysed by mitochondrial enoyl-[acyl-carrier protein] reductase / trans-2-enoyl-CoA reductase: TDEL0D03960.
* trans-Tetradec-2-enoyl-CoA => Tetradecanoyl-CoA. Tetradecanoyl-CoA + NADP+ <=> trans-Tetradec-2-enoyl-CoA + NADPH + H+ (R03989, EC 1.3.1.38). Catalysed by mitochondrial enoyl-[acyl-carrier protein] reductase / trans-2-enoyl-CoA reductase: TDEL0D03960.
* trans-Hexadec-2-enoyl-CoA => Palmitoyl-CoA. Palmitoyl-CoA + NADP+ <=> trans-Hexadec-2-enoyl-CoA + NADPH + H+ (R01278, EC 1.3.1.38). Catalysed by mitochondrial enoyl-[acyl-carrier protein] reductase / trans-2-enoyl-CoA reductase: TDEL0D03960.
* Palmitoyl-CoA => Hexadecanoic acid. Palmitoyl-CoA + H2O <=> CoA + Hexadecanoic acid (R01274, EC 3.1.2.2). Catalysed by acyl-coenzyme A thioesterase 1/2/4: TDEL0E04960 (TDEL_0E04960).
* Malonyl-CoA + Very-long-chain acyl-CoA => Very-long-chain 3-oxoacyl-CoA. Very-long-chain acyl-CoA + Malonyl-CoA <=> Very-long-chain 3-oxoacyl-CoA + CO2 + CoA (R10825, EC 2.3.1.199). Catalysed by fatty acid elongase 2: TDEL0C05610 (TDEL_0C05610); fatty acid elongase 3: TDEL0E01530 (TDEL_0E01530).
* Very-long-chain 3-oxoacyl-CoA => Very-long-chain (3R)-3-hydroxyacyl-CoA. Very-long-chain (3R)-3-hydroxyacyl-CoA + NADP+ <=> Very-long-chain 3-oxoacyl-CoA + NADPH + H+ (R10826, EC 1.1.1.330). Catalysed by 17beta-estradiol 17-dehydrogenase / very-long-chain 3-oxoacyl-CoA reductase: TDEL0B01260 (TDEL_0B01260).
* Very-long-chain (3R)-3-hydroxyacyl-CoA => Very-long-chain trans-2,3-dehydroacyl-CoA. Very-long-chain (3R)-3-hydroxyacyl-CoA <=> Very-long-chain trans-2,3-dehydroacyl-CoA + H2O (R10827, EC 4.2.1.134). Catalysed by very-long-chain (3R)-3-hydroxyacyl-CoA dehydratase: TDEL0D01380 (TDEL_0D01380).
* Very-long-chain trans-2,3-dehydroacyl-CoA => Long-chain acyl-CoA. Very-long-chain acyl-CoA + NADP+ <=> Very-long-chain trans-2,3-dehydroacyl-CoA + NADPH + H+ (R10828, EC 1.3.1.93). Catalysed by very-long-chain enoyl-CoA reductase: TDEL0D04380 (TDEL_0D04380).
* Long-chain acyl-CoA => Long-chain fatty acid. Long-chain acyl-CoA + H2O <=> Long-chain fatty acid + CoA (R09450, EC 3.1.2.2). Catalysed by acyl-coenzyme A thioesterase 1/2/4: TDEL0E04960.

## Modules complete in this genome
* Fatty acid elongation in endoplasmic reticulum (M00415)
